Propanoate metabolism - Falco rusticolus (gyrfalcon)
KEGG pathway frs00640
Organism: Falco rusticolus (gyrfalcon) (Eukaryotes > Animals > Birds > Falconiformes)
Genes are placed on KEGG's reference pathway by orthology. The organism may not use every step.
Only part of this genome's gene assignments is listed here.
Class: Metabolism > Carbohydrate metabolism

Malonate semialdehyde pathway, propanoyl-CoA => acetyl-CoA (module M00013, partly present)
1) Propanoyl-CoA <=> Propenoyl-CoA. Electron-transferring flavoprotein + Propanoyl-CoA <=> Reduced electron-transferring flavoprotein + Propenoyl-CoA (R04432, EC 1.3.8.1). Catalysed by butyryl-CoA dehydrogenase: ACADS (119155975). Alternatively: Propanoyl-CoA + Oxygen <=> Propenoyl-CoA + Hydrogen peroxide (R12356, EC 1.3.3.6). Catalysed by acyl-CoA oxidase: ACOX3 (119147098), ACOX1 (119157609).
2) Propenoyl-CoA <=> 3-Hydroxypropionyl-CoA. 3-Hydroxypropionyl-CoA <=> Propenoyl-CoA + H2O (R03045, EC 4.2.1.17). Catalysed by enoyl-CoA hydratase: ECHS1 (119153218); enoyl-CoA hydratase / 3-hydroxyacyl-CoA dehydrogenase / 3,2-trans-enoyl-CoA isomerase: EHHADH (119157033); enoyl-CoA hydratase / long-chain 3-hydroxyacyl-CoA dehydrogenase: HADHA (119149518).
3) 3-Hydroxypropionyl-CoA => 3-Hydroxypropanoate. 3-Hydroxypropanoate + CoA <=> 3-Hydroxypropionyl-CoA + H2O (R03158, EC 3.1.2.4). Catalysed by 3-hydroxyisobutyryl-CoA hydrolase: HIBCH (119152114).
4) 3-Hydroxypropanoate <=> 3-Oxopropanoate. Reaction R01608.
5) 3-Oxopropanoate => Acetyl-CoA. 3-Oxopropanoate + CoA + NAD+ <=> Acetyl-CoA + CO2 + NADH + H+ (R00705, EC 1.2.1.18, 1.2.1.27). Catalysed by malonate-semialdehyde dehydrogenase (acetylating) / methylmalonate-semialdehyde dehydrogenase: ALDH6A1 (119150905). Alternatively: 3-Oxopropanoate + CoA + NADP+ <=> Acetyl-CoA + CO2 + NADPH + H+ (R00706, EC 1.2.1.18). Catalysed by malonate-semialdehyde dehydrogenase (acetylating) / methylmalonate-semialdehyde dehydrogenase: ALDH6A1.

Propanoyl-CoA metabolism, propanoyl-CoA => succinyl-CoA (module M00741, partly present)
1) Propanoyl-CoA => (S)-Methylmalonyl-CoA. ATP + Propanoyl-CoA + HCO3- <=> ADP + Orthophosphate + (S)-Methylmalonyl-CoA (R01859, EC 6.4.1.3). Catalysed by propionyl-CoA carboxylase alpha subunit: PCCA (119143645); propionyl-CoA carboxylase beta subunit: PCCB (119156516).
2) (S)-Methylmalonyl-CoA <=> (R)-Methylmalonyl-CoA. Reaction R02765.
3) (R)-Methylmalonyl-CoA <=> Succinyl-CoA (R00833, EC 5.4.99.2). Catalysed by methylmalonyl-CoA mutase: MMUT (119150544).

Further reactions
Propanoyl-CoA <=> Propionyladenylate. Propionyladenylate + CoA <=> AMP + Propanoyl-CoA (R00926, EC 6.2.1.1, 6.2.1.17). Catalysed by acetyl-CoA synthetase: ACSS2 (119155021), ACSS1 (119155952); propionyl-CoA synthetase: ACSS3 (119148475).
Propionyladenylate <=> Propanoate. ATP + Propanoate <=> Diphosphate + Propionyladenylate (R01354, EC 6.2.1.1, 6.2.1.17). Catalysed by acetyl-CoA synthetase: ACSS2, ACSS1; propionyl-CoA synthetase: ACSS3.
Thiamin diphosphate + 2-Oxobutanoate => 2-(alpha-Hydroxypropyl)thiamine diphosphate. 2-Oxobutanoate + Thiamin diphosphate <=> 2-(alpha-Hydroxypropyl)thiamine diphosphate + CO2 (R10996, EC 1.2.4.4). Catalysed by 2-oxoisovalerate dehydrogenase E1 component subunit alpha: BCKDHA (119142034).
2-(alpha-Hydroxypropyl)thiamine diphosphate + Enzyme N6-(lipoyl)lysine <=> Enzyme N6-(S-propyldihydrolipoyl)lysine + Thiamin diphosphate (R10997, EC 1.2.4.4). Catalysed by 2-oxoisovalerate dehydrogenase E1 component subunit alpha: BCKDHA.
Enzyme N6-(S-propyldihydrolipoyl)lysine => Enzyme N6-(dihydrolipoyl)lysine + Propanoyl-CoA. Propanoyl-CoA + Enzyme N6-(dihydrolipoyl)lysine <=> CoA + Enzyme N6-(S-propyldihydrolipoyl)lysine (R10998, EC 2.3.1.168). Catalysed by 2-oxoisovalerate dehydrogenase E2 component (dihydrolipoyl transacylase): DBT (119155723).
Enzyme N6-(dihydrolipoyl)lysine => Enzyme N6-(lipoyl)lysine. Enzyme N6-(dihydrolipoyl)lysine + NAD+ <=> Enzyme N6-(lipoyl)lysine + NADH + H+ (R07618, EC 1.8.1.4). Catalysed by dihydrolipoyl dehydrogenase: DLD (119149375).
Acetyl-CoA => Malonyl-CoA. ATP + Acetyl-CoA + HCO3- <=> ADP + Orthophosphate + Malonyl-CoA (R00742, EC 6.4.1.2). Catalysed by acetyl-CoA carboxylase / biotin carboxylase 2: ACACB (119142550); acetyl-CoA carboxylase / biotin carboxylase 1: ACACA (119140037).
Malonyl-CoA => Acetyl-CoA. Malonyl-CoA <=> Acetyl-CoA + CO2 (R00233, EC 4.1.1.9). Catalysed by malonyl-CoA decarboxylase: MLYCD (119157653).
(S)-Methylmalonyl-CoA => Propanoyl-CoA. (S)-Methylmalonyl-CoA <=> Propanoyl-CoA + CO2 (R00923, EC 4.1.1.-). Catalysed by ethylmalonyl-CoA/methylmalonyl-CoA decarboxylase: ECHDC1 (119149668).
(S)-Methylmalonate semialdehyde => Propanoyl-CoA. (S)-Methylmalonate semialdehyde + CoA + NAD+ <=> Propanoyl-CoA + CO2 + NADH + H+ (R00935, EC 1.2.1.27). Catalysed by malonate-semialdehyde dehydrogenase (acetylating) / methylmalonate-semialdehyde dehydrogenase: ALDH6A1.
Succinate <=> Succinyl-CoA. GTP + Succinate + CoA <=> GDP + Orthophosphate + Succinyl-CoA (R00432, EC 6.2.1.4). Catalysed by succinyl-CoA synthetase alpha subunit: SUCLG1 (119147995); succinyl-CoA synthetase beta subunit: SUCLA2 (119143885), SUCLG2 (119146141).
2-Hydroxybutanoic acid <=> 2-Oxobutanoate. 2-Hydroxybutanoic acid + NAD+ <=> 2-Oxobutanoate + NADH + H+ (R01000, EC 1.1.1.27). Catalysed by L-lactate dehydrogenase: LDHB (119148229), 119154635.
